Pathway: Polycomb repressive complex - Tetraodon nigroviridis (spotted green pufferfish)
KEGG pathway tng03083
Organism: Tetraodon nigroviridis (spotted green pufferfish) (Eukaryotes > Animals > Fishes > other Teleostei)
Derived from the reference map by orthology, which does not show that the pathway is active here.
Only part of this genome's gene assignments is listed here.
Class: Genetic Information Processing > Chromosome

Genes:
GSTEN00004655G001: unnamed protein product [K03094]
GSTEN00029891G001: unnamed protein product [K03094]
GSTEN00030422G001: unnamed protein product [K04453]
GSTEN00011900G001: unnamed protein product [K04498; EC 2.3.1.48]
GSTEN00013510G001: unnamed protein product [K04498; EC 2.3.1.48]
GSTEN00024248G001: unnamed protein product [K04498; EC 2.3.1.48]
GSTEN00026318G001: unnamed protein product [K04498; EC 2.3.1.48]
GSTEN00025964G001: unnamed protein product [K04683]
GSTEN00009146G001: unnamed protein product [K06067; EC 3.5.1.98]
GSTEN00017616G001: unnamed protein product [K06067; EC 3.5.1.98]
GSTEN00031367G001: unnamed protein product [K06067; EC 3.5.1.98]
GSTEN00003771G001: unnamed protein product [K06689; EC 2.3.2.23]
GSTEN00009663G001: unnamed protein product [K06689; EC 2.3.2.23]
GSTEN00011922G001: unnamed protein product [K06689; EC 2.3.2.23]
GSTEN00019941G001: unnamed protein product [K06689; EC 2.3.2.23]
GSTEN00031579G001: unnamed protein product [K06689; EC 2.3.2.23]
GSTEN00027401G001: unnamed protein product [K08588; EC 3.4.19.12]
GSTEN00020298G001: unnamed protein product [K09201]
GSTEN00032210G001: unnamed protein product [K09201]
GSTEN00017067G001: unnamed protein product [K09667; EC 2.4.1.255]
GSTEN00004828G001: unnamed protein product [K10276; EC 1.14.11.27]
GSTEN00011934G001: unnamed protein product [K10276; EC 1.14.11.27]
GSTEN00017289G001: unnamed protein product [K10276; EC 1.14.11.27]
GSTEN00017290G001: unnamed protein product [K10276; EC 1.14.11.27]
GSTEN00024626G001: unnamed protein product [K10276; EC 1.14.11.27]
GSTEN00033676G001: unnamed protein product [K10695; EC 2.3.2.27]
GSTEN00005149G001: unnamed protein product [K10752]
GSTEN00032436G001: unnamed protein product [K10752]
GSTEN00007992G001: unnamed protein product [K11452; EC 2.3.2.-]
GSTEN00033406G001: unnamed protein product [K11452; EC 2.3.2.-]
GSTEN00027771G001: unnamed protein product [K11458]
GSTEN00003659G001: unnamed protein product [K11467]
GSTEN00007380G001: unnamed protein product [K11471]
GSTEN00035722G001: unnamed protein product [K11471]
GSTEN00029246G001: unnamed protein product [K11479; EC 2.7.11.1]
GSTEN00034113G001: unnamed protein product [K11586]
GSTEN00027810G001: unnamed protein product [K11805]
GSTEN00021876G001: unnamed protein product [K11838; EC 3.4.19.12]
GSTEN00026681G001: unnamed protein product [K11844; EC 3.4.19.12]
GSTEN00035209G001: unnamed protein product [K11844; EC 3.4.19.12]
GSTEN00009039G001: unnamed protein product [K14966]
GSTEN00009040G001: unnamed protein product [K14966]
GSTEN00014061G001: unnamed protein product [K14966]
GSTEN00022022G001: unnamed protein product [K17451; EC 2.1.1.356]
